# Glycerophospholipid metabolism - Xanthomonas perforans
KEGG pathway xpe00564
Organism: Xanthomonas perforans (Prokaryotes > Bacteria > other Gammaproteobacteria > Xanthomonas)
Genes are placed on KEGG's reference pathway by orthology. The organism may not use every step.
Class: Metabolism > Lipid metabolism

Phosphatidylethanolamine (PE) biosynthesis, PA => PS => PE (module M00093, complete in this genome)
1) Phosphatidate => CDP-diacylglycerol. CTP + Phosphatidate <=> Diphosphate + CDP-diacylglycerol (R01799, EC 2.7.7.41). Catalysed by phosphatidate cytidylyltransferase: BJD13_14275, BJD13_09485.
2) CDP-diacylglycerol => Phosphatidylserine. CDP-diacylglycerol + L-Serine <=> CMP + Phosphatidylserine (R01800, EC 2.7.8.8). Catalysed by CDP-diacylglycerol---serine O-phosphatidyltransferase: BJD13_21305, BJD13_05165.
3) Phosphatidylserine => Phosphatidylethanolamine. Phosphatidylserine <=> Phosphatidylethanolamine + CO2 (R02055, EC 4.1.1.65). Catalysed by phosphatidylserine decarboxylase: BJD13_02995.

Further reactions
1,2-Diacyl-sn-glycerol => Phosphatidate. ATP + 1,2-Diacyl-sn-glycerol <=> ADP + Phosphatidate (R02240, EC 2.7.1.107). Catalysed by diacylglycerol kinase (ATP): BJD13_12525.
Phosphatidylcholine => Choline phosphate + 1,2-Diacyl-sn-glycerol. Phosphatidylcholine + H2O <=> 1,2-Diacyl-sn-glycerol + Choline phosphate (R01312, EC 3.1.4.3). Catalysed by phospholipase C: BJD13_23065, BJD13_11640.
Phosphatidylcholine => 1-Acyl-sn-glycero-3-phosphocholine. Phosphatidylcholine + H2O <=> 1-Acyl-sn-glycero-3-phosphocholine + Fatty acid (R01315, EC 3.1.1.4). Catalysed by phospholipase A1/A2: BJD13_09240.
Phosphatidylcholine => 2-Acyl-sn-glycero-3-phosphocholine. Phosphatidylcholine + H2O <=> 2-Acyl-sn-glycero-3-phosphocholine + Fatty acid (R01316, EC 3.1.1.32). Catalysed by phospholipase A1/A2: BJD13_09240.
sn-Glycero-3-phosphocholine => sn-Glycerol 3-phosphate + Choline. sn-Glycero-3-phosphocholine + H2O <=> Choline + sn-Glycerol 3-phosphate (R01030, EC 3.1.4.46). Catalysed by glycerophosphoryl diester phosphodiesterase: BJD13_10985, BJD13_17030.
sn-Glycerol 3-phosphate <=> Glycerone phosphate. sn-Glycerol 3-phosphate + NAD+ <=> Glycerone phosphate + NADH + H+ (R00842, EC 1.1.1.94). Catalysed by glycerol-3-phosphate dehydrogenase (NAD(P)+): BJD13_15945.
1-Acyl-sn-glycerol 3-phosphate => Phosphatidate. Phosphatidate + CoA <=> 1-Acyl-sn-glycerol 3-phosphate + Acyl-CoA (R02241, EC 2.3.1.51). Catalysed by 1-acyl-sn-glycerol-3-phosphate acyltransferase: BJD13_18560.
sn-Glycerol 3-phosphate <=> Glycerone phosphate. sn-Glycerol 3-phosphate + NADP+ <=> Glycerone phosphate + NADPH + H+ (R00844, EC 1.1.1.94). Catalysed by glycerol-3-phosphate dehydrogenase (NAD(P)+): BJD13_15945.
sn-Glycerol 3-phosphate <=> Glycerone phosphate. sn-Glycerol 3-phosphate + FAD <=> Glycerone phosphate + FADH2 (R00848, EC 1.1.5.3). Catalysed by glycerol-3-phosphate dehydrogenase: BJD13_15145.
sn-Glycerol 3-phosphate => 1-Acyl-sn-glycerol 3-phosphate. sn-Glycerol 3-phosphate + Acyl-CoA <=> 1-Acyl-sn-glycerol 3-phosphate + CoA (R00851, EC 2.3.1.15). Catalysed by glycerol-3-phosphate O-acyltransferase: BJD13_17620.
Phosphatidylserine => 2-Acyl-sn-glycero-3-phosphoserine. Phosphatidylserine + H2O <=> 2-Acyl-sn-glycero-3-phosphoserine + Fatty acid (R04034, EC 3.1.1.32). Catalysed by phospholipase A1/A2: BJD13_09240.
Phosphatidylethanolamine => Ethanolamine phosphate + 1,2-Diacyl-sn-glycerol. Phosphatidylethanolamine + H2O <=> 1,2-Diacyl-sn-glycerol + Ethanolamine phosphate (R02052, EC 3.1.4.3). Catalysed by phospholipase C: BJD13_23065, BJD13_11640.
Ethanolamine <=> Acetaldehyde. Ethanolamine <=> Acetaldehyde + Ammonia (R00749, EC 4.3.1.7). Catalysed by ethanolamine ammonia-lyase large subunit: BJD13_04580; ethanolamine ammonia-lyase small subunit: BJD13_04575.
Phosphatidylethanolamine => 1-Acyl-sn-glycero-3-phosphoethanolamine. Phosphatidylethanolamine + H2O <=> 1-Acyl-sn-glycero-3-phosphoethanolamine + Fatty acid (R02053, EC 3.1.1.4). Catalysed by phospholipase A1/A2: BJD13_09240.
sn-Glycero-3-phosphoethanolamine => Ethanolamine + sn-Glycerol 3-phosphate. sn-Glycero-3-phosphoethanolamine + H2O <=> Ethanolamine + sn-Glycerol 3-phosphate (R01470, EC 3.1.4.46). Catalysed by glycerophosphoryl diester phosphodiesterase: BJD13_10985, BJD13_17030.
Phosphatidylethanolamine => 2-Acyl-sn-glycero-3-phosphoethanolamine. Phosphatidylethanolamine + H2O <=> 2-Acyl-sn-glycero-3-phosphoethanolamine + Fatty acid (R02054, EC 3.1.1.32). Catalysed by phospholipase A1/A2: BJD13_09240.
CDP-diacylglycerol => Phosphatidylglycerophosphate. CDP-diacylglycerol + sn-Glycerol 3-phosphate <=> CMP + Phosphatidylglycerophosphate (R01801, EC 2.7.8.5). Catalysed by CDP-diacylglycerol---glycerol-3-phosphate 3-phosphatidyltransferase: BJD13_05410.
Phosphatidylglycerophosphate => Phosphatidylglycerol. Phosphatidylglycerophosphate + H2O <=> Phosphatidylglycerol + Orthophosphate (R02029, EC 3.1.3.27). Catalysed by phosphatidylglycerophosphatase C: BJD13_14465.
Phosphatidylglycerol => 1,2-Diacyl-sn-glycerol + 1,2-Diacyl-sn-glycerol. Phosphatidylglycerol + H2O <=> 1,2-Diacyl-sn-glycerol + sn-Glycerol 3-phosphate (R02027, EC 3.1.4.3). Catalysed by phospholipase C: BJD13_23065, BJD13_11640.
Phosphatidylglycerol => Cardiolipin. 2 Phosphatidylglycerol <=> Cardiolipin + Glycerol (R07390, EC 2.7.8.-). Catalysed by cardiolipin synthase A/B: BJD13_17390, BJD13_16915, BJD13_18260.
Phosphatidylglycerol => Cardiolipin. Phosphatidylglycerol + Phosphatidylethanolamine <=> Cardiolipin + Ethanolamine (R11062, EC 2.7.8.-). Catalysed by cardiolipin synthase C: BJD13_02265.

Modules complete in this genome
Phosphatidylethanolamine (PE) biosynthesis, PA => PS => PE (M00093)
